tRNA modification in Chitinimonas arctica R3-44

Genome GCF_007431345.1 (Betaproteobacteria); 41 of 67 orthologous groups present.

- DusA, tRNA-dihydrouridine synthase (COG0042; EC 1.3.1.91): FNU76_RS09255 (WP_144277935.1, 340 aa), FNU76_RS10945 (WP_144278234.1, 338 aa), FNU76_RS21870 (WP_144280168.1, 317 aa)
  (1) 5,6-dihydrouridine(20) in tRNA + NADP(+) = uridine(20) in tRNA + NADPH + H(+). (2) 5,6-dihydrouridine(20) in tRNA + NAD(+) = uridine(20) in tRNA + NADH + H(+)
- MiaA, tRNA A37 N6-isopentenylltransferase MiaA (COG0324; EC 2.5.1.75): FNU76_RS07605 (WP_144277635.1, 314 aa)
  adenosine(37) in tRNA + dimethylallyl diphosphate = N(6)-dimethylallyladenosine(37) in tRNA + diphosphate
- MiaB, tRNA A37 methylthiotransferase MiaB (COG0621; EC 2.8.4.3): FNU76_RS09615 (WP_144277999.1, 447 aa), FNU76_RS22125 (WP_144280211.1, 439 aa)
  N(6)-dimethylallyladenosine(37) in tRNA + (sulfur carrier)-SH + AH2 + 2 S-adenosyl-L-methionine = 2-methylsulfanyl-N(6)-dimethylallyladenosine(37) in tRNA + (sulfur carrier)-H + 5'-deoxyadenosine + L-methionine + A + S-adenosyl-L-homocysteine + 2 H(+)
- TsaB, tRNA A37 threonylcarbamoyladenosine modification protein TsaB (COG1214): FNU76_RS17830 (WP_144279441.1, 226 aa)
- TsaC, tRNA A37 threonylcarbamoyladenosine synthetase subunit TsaC/SUA5/YrdC (COG0009; EC 2.7.7.87): FNU76_RS04915 (WP_143856667.1, 207 aa), FNU76_RS18465 (WP_223879089.1, 329 aa)
  L-threonine + hydrogencarbonate + ATP = L-threonylcarbamoyladenylate + diphosphate + H2O
- TsaD, tRNA A37 threonylcarbamoyltransferase TsaD (COG0533; EC 2.3.1.234): FNU76_RS15410 (WP_144279018.1, 340 aa)
  L-threonylcarbamoyladenylate + adenosine(37) in tRNA = N(6)-L-threonylcarbamoyladenosine(37) in tRNA + AMP + H(+)
- TsaE, tRNA A37 threonylcarbamoyladenosine biosynthesis protein TsaE (COG0802): FNU76_RS07630 (WP_144277640.1, 165 aa)
- TcdA, tRNA A37 threonylcarbamoyladenosine dehydratase (COG1179): FNU76_RS12540 (WP_144278515.1, 260 aa)
- TrmB, tRNA G46 N7-methylase TrmB (COG0220; EC 2.1.1.33): FNU76_RS09350 (WP_144277954.1, 225 aa)
  guanosine(46) in tRNA + S-adenosyl-L-methionine = N(7)-methylguanosine(46) in tRNA + S-adenosyl-L-homocysteine
- TrmD, tRNA G37 N-methylase TrmD (COG0336; EC 2.1.1.228): FNU76_RS08195 (WP_144277743.1, 262 aa)
  guanosine(37) in tRNA + S-adenosyl-L-methionine = N(1)-methylguanosine(37) in tRNA + S-adenosyl-L-homocysteine + H(+)
- MnmA, tRNA U34 2-thiouridine synthase MnmA/TrmU, contains the PP-loop ATPase domain (COG0482; EC 2.8.1.13): FNU76_RS08090 (WP_144277723.1, 357 aa)
  S-sulfanyl-L-cysteinyl-[protein] + uridine(34) in tRNA + AH2 + ATP = 2-thiouridine(34) in tRNA + L-cysteinyl-[protein] + A + AMP + diphosphate + H(+)
- MnmC, tRNA U34 5-methylaminomethyl-2-thiouridine-forming methyltransferase MnmC (COG4121; EC 2.1.1.61): FNU76_RS01550 (WP_143856070.1, 619 aa)
  5-aminomethyl-2-thiouridine(34) in tRNA + S-adenosyl-L-methionine = 5-methylaminomethyl-2-thiouridine(34) in tRNA + S-adenosyl-L-homocysteine + H(+)
- MnmE, tRNA U34 5-carboxymethylaminomethyl modifying GTPase MnmE/TrmE (COG0486): FNU76_RS11165 (WP_144278271.1, 449 aa)
- MnmG, tRNA U34 5-carboxymethylaminomethyl modifying enzyme MnmG/GidA (COG0445): FNU76_RS12235 (WP_144278460.1, 636 aa)
- PcnB, tRNA nucleotidyltransferase/poly(A) polymerase (COG0617; EC 2.7.7.72): FNU76_RS06640 (WP_144277450.1, 413 aa), FNU76_RS14235 (WP_144278813.1, 446 aa)
  a tRNA precursor + 2 CTP + ATP = a tRNA with a 3' CCA end + 3 diphosphate
- QueA, S-adenosylmethionine:tRNA-ribosyltransferase-isomerase (queuine synthetase) (COG0809; EC 2.4.99.17): FNU76_RS14525 (WP_144278866.1, 338 aa)
  7-aminomethyl-7-carbaguanosine(34) in tRNA + S-adenosyl-L-methionine = epoxyqueuosine(34) in tRNA + adenine + L-methionine + 2 H(+)
- QueC, 7-cyano-7-deazaguanine synthase (queuosine biosynthesis) (COG0603; EC 6.3.4.20): FNU76_RS11295 (WP_144278290.1, 224 aa)
  7-carboxy-7-carbaguanine + NH4(+) + 2 ATP = 7-cyano-7-carbaguanine + 2 AMP + 2 diphosphate + 2 H(+)
- QueD, 6-pyruvoyl-tetrahydropterin synthase (COG0720; EC 4.1.2.50): FNU76_RS08670 (WP_144277826.1, 197 aa)
  7,8-dihydroneopterin 3'-triphosphate + H2O = 6-carboxy-5,6,7,8-tetrahydropterin + triphosphate + acetaldehyde + 2 H(+)
- QueE, 7-carboxy-7-deazaguanine synthase NrdG/QueE (COG0602; EC:4.3.99.3): FNU76_RS11290 (WP_144278289.1, 215 aa)
  6-carboxy-5,6,7,8-tetrahydropterin + H(+) = 7-carboxy-7-carbaguanine + NH4(+)
- QueFC, NADPH-dependent 7-cyano-7-deazaguanine reductase QueF, C-terminal domain (COG0780; EC 1.7.1.13): FNU76_RS18100 (WP_144279491.1, 274 aa)
  7-aminomethyl-7-carbaguanine + 2 NADP(+) = 7-cyano-7-carbaguanine + 2 NADPH + 3 H(+)
- QueG, Epoxyqueuosine reductase QueG (queuosine biosynthesis) (COG1600; EC 1.17.99.6): FNU76_RS07635 (WP_144277641.1, 368 aa)
  epoxyqueuosine(34) in tRNA + AH2 = queuosine(34) in tRNA + A + H2O
- Gcd14, tRNA A58 N-methylase Trm61 (COG2519; EC 2.1.1.220): FNU76_RS06080 (WP_143856879.1, 342 aa)
  adenosine(58) in tRNA + S-adenosyl-L-methionine = N(1)-methyladenosine(58) in tRNA + S-adenosyl-L-homocysteine + H(+)
- SelU, tRNA 2-selenouridine synthase SelU, contains rhodanese domain (COG2603; EC 2.5.1.-): FNU76_RS07220 (WP_144277563.1, 350 aa)
- SpoU, tRNA G18 (ribose-2'-O)-methylase SpoU (COG0566; EC 2.1.1.34): FNU76_RS01995 (WP_143856144.1, 260 aa), FNU76_RS22205 (WP_144280225.1, 251 aa)
  guanosine(18) in tRNA + S-adenosyl-L-methionine = 2'-O-methylguanosine(18) in tRNA + S-adenosyl-L-homocysteine + H(+)
- TadA, tRNA(Arg) A34 adenosine deaminase TadA (COG0590; EC 3.5.4.33): FNU76_RS23605 (WP_144280475.1, 159 aa)
  adenosine(34) in tRNA + H2O + H(+) = inosine(34) in tRNA + NH4(+)
- RluF, tRNA(Tyr)-35 pseudouridylate synthase RluF (COG1187): FNU76_RS12535 (WP_223879000.1, 248 aa), FNU76_RS12755 (WP_308418548.1, 246 aa), FNU76_RS13895 (WP_144278756.1, 200 aa), FNU76_RS24390 (WP_223879228.1, 500 aa)
- Tgt, Queuine/archaeosine tRNA-ribosyltransferase (COG0343; EC 2.4.2.29): FNU76_RS14535 (WP_144278868.1, 375 aa)
  7-aminomethyl-7-carbaguanine + guanosine(34) in tRNA = 7-aminomethyl-7-carbaguanosine(34) in tRNA + guanine
- TilS, tRNA(Ile)-lysidine synthase TilS/MesJ or tRNA-C32 2-thiocytidine synthase TtcA (COG0037; EC 6.3.4.19;EC 2.8.1.-): FNU76_RS04805 (WP_143856648.1, 367 aa), FNU76_RS09635 (WP_144278002.1, 315 aa), FNU76_RS18570 (WP_144279576.1, 452 aa)
  cytidine(34) in tRNA(Ile2) + L-lysine + ATP = lysidine(34) in tRNA(Ile2) + AMP + diphosphate + H(+)
- Trm4, tRNA-C34 or C48 C5-methylase Trm4/Trm9 (COG0144; EC:2.1.1.229;EC 2.1.1.-): FNU76_RS08910 (WP_144277869.1, 421 aa), FNU76_RS12850 (WP_144278571.1, 423 aa)
  5-(carboxymethyl)uridine(34) in tRNA + S-adenosyl-L-methionine = 5-(2-methoxy-2-oxoethyl)uridine(34) in tRNA + S-adenosyl-L-homocysteine
- Trm7, tRNA-C32/G34 (ribose-2'-O)-methylase Trm7 (COG0293; EC 2.1.1.205): FNU76_RS15475 (WP_144279031.1, 206 aa)
  cytidine(32)/guanosine(34) in tRNA + 2 S-adenosyl-L-methionine = 2'-O-methylcytidine(32)/2'-O-methylguanosine(34) in tRNA + 2 S-adenosyl-L-homocysteine + 2 H(+)
- TrmA, tRNA/tmRNA/rRNA uracil-C5-methylase, TrmA/RlmC/RlmD family (COG2265; EC 2.1.1.35;EC 2.1.1.189;EC 2.1.1.190): FNU76_RS22345 (WP_144280252.1, 439 aa)
  uridine(54) in tRNA + S-adenosyl-L-methionine = 5-methyluridine(54) in tRNA + S-adenosyl-L-homocysteine + H(+); uridine(747) in 23S rRNA + S-adenosyl-L-methionine = 5-methyluridine(747) in 23S rRNA + S-adenosyl-L-homocysteine + H(+); uridine(1939) in 23S rRNA + S-adenosyl-L-methionine = 5-methyluridine(1939) in 23S rRNA + S-adenosyl-L-homocysteine + H(+)
- TrmJ, tRNA-C32,U32 (ribose-2'-O)-methylase TrmJ or a related methyltransferase (COG0565; EC 2.1.1.200): FNU76_RS01400 (WP_143856041.1, 251 aa)
  (1) cytidine(32) in tRNA + S-adenosyl-L-methionine = 2'-O-methylcytidine(32) in tRNA + S-adenosyl-L-homocysteine + H(+). (2) uridine(32) in tRNA + S-adenosyl-L-methionine = 2'-O-methyluridine(32) in tRNA + S-adenosyl-L-homocysteine + H(+)
- CmoM, tRNA-U34 5-carboxymethoxyuridine methylase CmoM (COG2227; EC:2.1.1.-): FNU76_RS01810 (WP_143856114.1, 241 aa), FNU76_RS06035 (WP_143856870.1, 243 aa), FNU76_RS07770 (WP_144277664.1, 242 aa), FNU76_RS13290 (WP_144278651.1, 487 aa), FNU76_RS22565 (WP_144280294.1, 1581 aa)
- TapT, tRNA-U47 aminocarboxypropyltransferase TapT (COG1187; EC:2.5.1.25): FNU76_RS12535 (WP_223879000.1, 248 aa), FNU76_RS12755 (WP_308418548.1, 246 aa), FNU76_RS13895 (WP_144278756.1, 200 aa), FNU76_RS24390 (WP_223879228.1, 500 aa)
  a uridine in tRNA + S-adenosyl-L-methionine = a 3-[(3S)-3-amino-3-carboxypropyl]uridine in tRNA + S-methyl-5'-thioadenosine + H(+)
- TrmL, tRNA(Leu) C34 or U34 (ribose-2'-O)-methylase TrmL, contains SPOUT domain (COG0219; EC 2.1.1.207): FNU76_RS04575 (WP_143856608.1, 155 aa)
  (1) cytidine(34) in tRNA + S-adenosyl-L-methionine = 2'-O-methylcytidine(34) in tRNA + S-adenosyl-L-homocysteine + H(+). (2) 5-carboxymethylaminomethyluridine(34) in tRNA(Leu) + S-adenosyl-L-methionine = 5-carboxymethylaminomethyl-2'-O-methyluridine(34) in tRNA(Leu) + S-adenosyl-L-homocysteine + H(+)
- TrmO, tRNA (Thr-GGU) A37 N6-methylase (COG1720; EC 2.1.1.-): FNU76_RS07525 (WP_144277619.1, 233 aa)
- TrmR, tRNA 5-hydroxyU34 O-methylase TrmR/YrrM (COG4122; EC 2.1.1.-): FNU76_RS01580 (WP_143856076.1, 221 aa)
- Trm14, tRNA-G6 N2-methylase Trm14 (COG0116; EC 2.1.1.256): FNU76_RS09735 (WP_144278015.1, 384 aa)
  guanosine(6) in tRNA + S-adenosyl-L-methionine = N(2)-methylguanosine(6) in tRNA + S-adenosyl-L-homocysteine + H(+)
- TruA, tRNA-U38,U39,U40 pseudouridine synthase TruA (COG0101; EC 5.4.99.12): FNU76_RS02645 (WP_143856266.1, 260 aa)
  uridine(38/39/40) in tRNA = pseudouridine(38/39/40) in tRNA
- TruB, tRNA-U55 pseudouridine synthase TruB (COG0130; EC 5.4.99.25): FNU76_RS13965 (WP_144278769.1, 310 aa)
  uridine(55) in tRNA = pseudouridine(55) in tRNA
- Tyw1, Wyosine [tRNA(Phe)-imidazoG37] synthetase (COG0731; EC 4.1.3.44): FNU76_RS20655 (WP_223879118.1, 290 aa)
  N(1)-methylguanosine(37) in tRNA(Phe) + pyruvate + S-adenosyl-L-methionine = 4-demethylwyosine(37) in tRNA(Phe) + 5'-deoxyadenosine + L-methionine + CO2 + H2O
Not found in this genome: MiaE (COG4445), Bud32 (COG3642), Pcc1 (COG2892), Trm11 (COG1041), CCA1 (COG1746), Cgi121 (COG1617), Pus10 (COG1258), SEN2 (COG1676), Tan1 (COG1818), Thg1 (COG4021), TiaS (COG1571), TmcA (COG1444), TmcAL (COG1323), Trl1 (COG5324), Trm5 (COG2520), TrmFO (COG1206), Dcm (COG0270), CmoB (COG0500), TrmK (COG2384), TrmN6 (COG4123), TrmY (COG1901), Trm1 (COG1867), Trm10 (COG2419), TruD (COG0585), Tyw3 (COG1590),  (COG2117)
